One subsystem of EMBL GEMs Merdimonas faecis BR31, a genome-scale metabolic model of Merdimonas faecis BR31: 7 reactions and 4 genes.
The model file names no subsystems; reactions are grouped by the subsystem or pathway that their identifiers have in BiGG, VMH, KEGG or MetaCyc, so a group may be only a fragment of its pathway.

1. L-alanine dehydrogenase, EC 1.4.1.1
   L-Alanine + H2O + Nicotinamide adenine dinucleotide → H+ + Nicotinamide adenine dinucleotide - reduced + Ammonium + Pyruvate  (cytosol)
   Genes: ald

2. LL-diaminopimelate aminotransferase, EC 2.6.1.83
   LL-2,6-Diaminoheptanedioate + 2-Oxoglutarate → L-Glutamate + H+ + H2O + 2,3,4,5-Tetrahydrodipicolinate  (cytosol)
   Genes: BKD12_RS08575

3. Ornithine transacetylase, EC 2.3.1.35
   N2-Acetyl-L-ornithine + L-Glutamate ⇌ N-Acetyl-L-glutamate + Ornithine  (cytosol)
   Genes: argJ

4. Phenylacetate-CoA ligase (hydroxyphenylacetate), EC 6.2.1.-
   ATP + Coenzyme A + 4-Hydroxyphenylacetate → AMP + Diphosphate + 4 Hydroxyphenylacetyl CoA C29H42N7O18P3S  (cytosol)
   Genes: BKD12_RS07315

5. Phenylacetate-CoA ligase (indoleacetate)
   ATP + Coenzyme A + Indole 3 acetate → AMP + Diphosphate + S-2-(indol-3-yl)acetyl-CoA  (cytosol)
   Genes: BKD12_RS07315

6. Pyridoxal-5-phosphate synthase
   Glyceraldehyde 3-phosphate + L-Glutamine + Alpha-D-Ribose 5-phosphate → L-Glutamate + H+ + 3 H2O + Phosphate + Pyridoxal 5'-phosphate  (cytosol)

7. Phosphoserine:homoserine phosphotransferase
   L-Homoserine + O-Phospho-L-serine → O-Phospho-L-homoserine + L-Serine  (cytosol)

Genes: ald, BKD12_RS08575, argJ, BKD12_RS07315

Subsystem: Amino Acid Metabolism